# Chromatin organisation > post-translational histone modification > PRC1 bifunctional histone ubiquitination and methylation reader complex > associated factors > methylation reader (Alfin)

Organism: Manihot esculenta
Source: MapMan bin assignment (MapMan store resource 540)

Genes assigned to this bin (7):
- LOC110625768 (PHD finger protein ALFIN-LIKE 3)
- LOC110621688 (PHD finger protein ALFIN-LIKE 1)
- LOC110611370 (PHD finger protein ALFIN-LIKE 4)
- LOC110617068 (PHD finger protein ALFIN-LIKE 6)
- LOC110619766 (PHD finger protein ALFIN-LIKE 2)
- LOC110604028 (PHD finger protein ALFIN-LIKE 4)
- LOC110603734 (PHD finger protein ALFIN-LIKE 4)

Identifier: 12.3.4.2.2
Parent bin: Chromatin organisation > post-translational histone modification > PRC1 bifunctional histone ubiquitination and methylation reader complex > associated factors
